L-phenylalanine degradation in Putridiphycobacter roseus

Class: Amino-acid degradation. Proteins placed by automatic annotation (unreviewed entries).

Other members. Genes: fahA (DNU06_11150, A0A2W1NFL1)
